Isoprenoid biosynthesis in Litorivicinus lipolyticus IMCC 1097

Genome GCF_009650135.1 (Gammaproteobacteria); 10 of 18 orthologous groups present.

- GlpA, Glycerol-3-phosphate dehydrogenase (COG0578; EC 1.1.5.3): GH975_RS00345 (WP_272482796.1, 353 aa), GH975_RS02165 (WP_246164747.1, 481 aa)
- GpsA, Glycerol-3-phosphate dehydrogenase (COG0240; EC 1.1.1.94): GH975_RS08070 (WP_153714031.1, 339 aa)
- Idi, Isopentenyldiphosphate isomerase (COG1443; EC 5.3.3.2): GH975_RS11710 (WP_170272641.1, 276 aa)
- Dxr, 1-deoxy-D-xylulose 5-phosphate reductoisomerase (COG0743; EC 1.1.1.267): GH975_RS04975 (WP_153713470.1, 389 aa)
- IspA, Geranylgeranyl pyrophosphate synthase (COG0142; EC 2.5.1.10): GH975_RS02145 (WP_153712934.1, 294 aa), GH975_RS10165 (WP_246164718.1, 323 aa)
- IspD, 2-C-methyl-D-erythritol 4-phosphate cytidylyltransferase (COG1211; EC 2.7.7.60): GH975_RS05055 (WP_153713484.1, 217 aa)
- IspE, 4-diphosphocytidyl-2-C-methyl-D-erythritol 2-phosphate synthase (COG1947; EC 2.7.1.148): GH975_RS10670 (WP_153714509.1, 285 aa)
- IspF, 2-C-methyl-D-erythritol 2,4-cyclodiphosphate synthase (COG0245; EC 4.6.1.12): GH975_RS05060 (WP_153713485.1, 157 aa)
- IspG, 4-hydroxy-3-methylbut-2-enyl diphosphate synthase IspG/GcpE (COG0821; EC 1.17.7.1;EC 1.17.7.3): GH975_RS03710 (WP_153713225.1, 370 aa)
- IspH, 4-Hydroxy-3-methylbut-2-enyl diphosphate reductase IspH (COG0761; EC 1.17.7.4): GH975_RS10110 (WP_153714403.1, 317 aa)
Not found in this genome: DAK1 (COG2376), GldA (COG0371), PksG (COG3425), HMG1 (COG1257), ERG12 (COG1577), ERG8 (COG3890), MVD1 (COG3407), LldD (COG1304)
